Pentose phosphate pathway in Rodentibacter heidelbergensis

Class: Carbohydrate degradation. Proteins placed by automatic annotation (unreviewed entries).

Sub-pathway: D-ribose 5-phosphate from D-ribulose 5-phosphate (non-oxidative stage)
Step 1 of 1: ribose-5-phosphate isomerase (EC 5.3.1.6). Genes: rpiA (BKK48_04295, A0A1V3I9Z0)
  aldehydo-D-ribose 5-phosphate = D-ribulose 5-phosphate [RHEA:14657]

Sub-pathway: D-glyceraldehyde 3-phosphate and beta-D-fructose 6-phosphate from D-ribose 5-phosphate and D-xylulose 5-phosphate (non-oxidative stage)
Step 2 of 3: transaldolase (EC 2.2.1.2). Genes: tal (BKK48_03445, A0A1V3IA78)
  D-sedoheptulose 7-phosphate + D-glyceraldehyde 3-phosphate = D-erythrose 4-phosphate + beta-D-fructose 6-phosphate [RHEA:17053]

Sub-pathway: D-ribulose 5-phosphate from D-glucose 6-phosphate (oxidative stage)
Step 1 of 3: glucose-6-phosphate dehydrogenase (NADP(+)) (EC 1.1.1.49); glucose-6-phosphate dehydrogenase [NAD(P)(+)] (EC 1.1.1.363). Genes: zwf (BKK48_04235, A0A1V3IAH4)
  D-glucose 6-phosphate + NADP(+) = 6-phospho-D-glucono-1,5-lactone + NADPH + H(+) [RHEA:15841]
Step 2 of 3: 6-phosphogluconolactonase (EC 3.1.1.31). Genes: pgl (BKK48_04240, A0A1V3I9K0)
  6-phospho-D-glucono-1,5-lactone + H2O = 6-phospho-D-gluconate + H(+) [RHEA:12556]
Step 3 of 3: phosphogluconate dehydrogenase (NADP(+)-dependent, decarboxylating) (EC 1.1.1.44). Genes: BKK48_04260 (A0A1V3IAS8)
  6-phospho-D-gluconate + NADP(+) = D-ribulose 5-phosphate + CO2 + NADPH [RHEA:10116]
